# Aradu.E9V4C targets

Organism: Arachis duranensis
Source: PlantRegMap
Method: promoter scan with the factor's binding motif, no further support

Genes with the motif in their promoter (213):
Aradu.03NM5, Aradu.09XLX, Aradu.0A6ZG, Aradu.0BT33, Aradu.0W3NQ, Aradu.10654, Aradu.1458R, Aradu.1IX3W, Aradu.1J03U, Aradu.1P1D6, Aradu.21GHZ, Aradu.23I92, Aradu.25986, Aradu.26PEH, Aradu.2I2C0, Aradu.2TF3Z, Aradu.2V3B1, Aradu.2X14D, Aradu.2X4WG, Aradu.31VER, Aradu.3A7SE, Aradu.47LJL, Aradu.48DYG, Aradu.4NK38, Aradu.4V6Q9,
Aradu.5BD4V, Aradu.5J1UL, Aradu.5Q7U7, Aradu.5WJ1Q, Aradu.60KGU, Aradu.62DXS, Aradu.65GB6, Aradu.65GKN, Aradu.666GT, Aradu.6HQ2B, Aradu.6L3MV, Aradu.6N08G, Aradu.6P5ZQ, Aradu.6PG2V, Aradu.6ZW09, Aradu.7065G, Aradu.72ZZF, Aradu.734NR, Aradu.7462V, Aradu.77B66, Aradu.77ZLW, Aradu.7B7J9, Aradu.8EP96, Aradu.8UZ9S, Aradu.947SP,
Aradu.9M7VC, Aradu.9R6MQ, Aradu.A0MWV, Aradu.A35HY, Aradu.A68HE, Aradu.AGI8J, Aradu.AJ2K6, Aradu.AP39T, Aradu.AT5AX, Aradu.B11YJ, Aradu.B18E9, Aradu.B2V9F, Aradu.B6WV3, Aradu.B8WD8, Aradu.B90GQ, Aradu.BE6XZ, Aradu.BM69P, Aradu.BMJ8R, Aradu.BR1UF, Aradu.BT8WT, Aradu.BTN1Q, Aradu.C7QG4, Aradu.CGP4R, Aradu.CI6AA, Aradu.CS1KJ,
Aradu.D3REG, Aradu.D4N6E, Aradu.D61G4, Aradu.D8MN6, Aradu.DHU41, Aradu.DQP6N, Aradu.DRU5H, Aradu.DT3LR, Aradu.DUI6G, Aradu.E0HSZ, Aradu.E59A8, Aradu.E5LC7, Aradu.E61B1, Aradu.E74TS, Aradu.E7Q3J, Aradu.E8J8G, Aradu.F2QXB, Aradu.F64Z1, Aradu.F77Q2, Aradu.F8E8Y, Aradu.F9JAF, Aradu.FA3GL, Aradu.FD2E7, Aradu.FI298, Aradu.G0YXP,
Aradu.G38WP, Aradu.G5XU3, Aradu.G894F, Aradu.GE5ZY, Aradu.GV44J, Aradu.H0IHD, Aradu.H0UPC, Aradu.H26ZU, Aradu.H99S0, Aradu.HD2AV, Aradu.HPB41, Aradu.HQX6B, Aradu.HX9PW, Aradu.I1IMW, Aradu.I2J1B, Aradu.I73XP, Aradu.I80XN, Aradu.IDM0E, Aradu.IL6DH, Aradu.ILV24, Aradu.ISE5U, Aradu.J8XT5, Aradu.JB39Y, Aradu.JI7Q5, Aradu.JM1HI,
Aradu.JPL2X, Aradu.JZ5YG, Aradu.K1ND2, Aradu.K76WG, Aradu.K964I, Aradu.KL0UA, Aradu.KNR1W, Aradu.KW5QZ, Aradu.KX2DS, Aradu.KZ2JX, Aradu.L85BJ, Aradu.LK7KL, Aradu.LR2WR, Aradu.LUG5M, Aradu.LVX7Z, Aradu.M2CKG, Aradu.M66BW, Aradu.MA7UX, Aradu.MJT2G, Aradu.MT30J, Aradu.N0TDF, Aradu.NAJ16, Aradu.NH43V, Aradu.NNU0Y, Aradu.P0L23,
Aradu.P9IKS, Aradu.PB1FR, Aradu.PRW5G, Aradu.PY313, Aradu.QJ13M, Aradu.QK7C4, Aradu.QL7M2, Aradu.QPL35, Aradu.R3WD0, Aradu.R4JGP, Aradu.R64XC, Aradu.R72K7, Aradu.R9A82, Aradu.RC4V1, Aradu.S4VQK, Aradu.S5PR2, Aradu.S7D0B, Aradu.SM8C1, Aradu.SQT0N, Aradu.T5QCT, Aradu.T6HF1, Aradu.TB0L3, Aradu.TC69C, Aradu.U2XYQ, Aradu.U3PHX,
Aradu.U4S3Y, Aradu.U53L9, Aradu.U6RXK, Aradu.UJ97I, Aradu.UJF1P, Aradu.UNE34, Aradu.UV8JW, Aradu.V3ILM, Aradu.VM6CH, Aradu.VM6LR, Aradu.VN9B9, Aradu.W7F6J, Aradu.W84LL, Aradu.WEZ9F, Aradu.WNG1Q, Aradu.X0RNL, Aradu.X2LCY, Aradu.X6LRW, Aradu.XDP0M, Aradu.XIY30, Aradu.Y346R, Aradu.Y5HX4, Aradu.Y5NKJ, Aradu.Y7C8M, Aradu.YCV5C,
Aradu.YE2X7, Aradu.YMY3D, Aradu.YQ5EP, Aradu.YSV0A, Aradu.YU8LL, Aradu.YXH0F, Aradu.Z0NL4, Aradu.Z17B7, Aradu.Z88QI, Aradu.ZL960, Aradu.ZR2TS, Aradu.ZU2WC, Aradu.ZY67R
